Organism: Homo sapiens

Components:
- TOR2A (Torsin-2A, UniProt Q5JU69)
- ENOPH1 (Enolase-phosphatase E1, UniProt Q9UHY7)

hu.MAP: huMAP3_13051.1
Evidence: machine learning method evidence used in automatic assertion (ECO:0008004)

Complex: Predicted complex ENOPH1-TOR2A
Complex Portal accession: CPX-22107